A KEGG organism pathway
Organism: Alloscardovia omnicolens AN1009
Projected from a reference pathway through KEGG orthologs, so not all of it need apply to this organism.
Only part of this genome's gene assignments is listed here.

## Reactions
* alpha-D-Ribose 1-phosphate <=> D-Ribose 5-phosphate (R01057, EC 5.4.2.2). Catalysed by phosphoglucomutase: pgm (ABXS68_07415).

The pathway described above: Pentose phosphate pathway - Alloscardovia omnicolens AN1009
KEGG pathway aom00030
Class: Metabolism > Carbohydrate metabolism
